FCERI mediated Ca+2 mobilization

Organism: Sus scrofa
Source: Reactome R-SSC-2871809

Inferred computationally, by protein orthology, from the curated human pathway; names of forms and residue numbers follow that pathway's proteins.

Parent pathway: Fc epsilon receptor (FCERI) signaling

PMID: 20696166, 1309940, 10807788, 17336609

Steps, following the curated links (steps without a link are placed after those that make their inputs):

Step 1: Phosphorylation of TEC kinases by p-SYK
ATP [cytosol] + p-5Y-LAT:p-SHC1:GRB2:SOS1:GADS:p-Y113,Y128,Y145-SLP-76:PLCG1:VAV:TEC kinases:PIP3 [plasma membrane] => ADP [cytosol] + p-5Y-LAT:p-SHC1:GRB2:SOS1:GADS:p-Y113,Y128,Y145-SLP-76:PLCG1:VAV:p-TEC kinases:PIP3 [plasma membrane]
Catalyst: Clustered p:LYN:p-FCERI:IgE:allergen:p-6Y-SYK [plasma membrane], protein tyrosine kinase activity (active unit: p-6Y-SYK) (EC 2.7.10.2)
Where:
  p-5Y-LAT:p-SHC1:GRB2:SOS1:GADS:p-Y113,Y128,Y145-SLP-76:PLCG1:VAV:TEC kinases:PIP3 = complex of p-5Y-LAT:p-SHC1:GRB2:SOS1:GADS:p-Y113,Y128,Y145-SLP-76:PLCG, TEC,BTK,ITK,(TXK), PIP3, VAV1,2,3
  p-5Y-LAT:p-SHC1:GRB2:SOS1:GADS:p-Y113,Y128,Y145-SLP-76:PLCG = complex of PLC gamma1,2, GADS:p-Y113,Y128,Y145-SLP-76, p-5Y-LAT:p-SHC1:GRB2:SOS1
  PLC gamma1,2 = any of PLCG1, PLCG2
  GADS:p-Y113,Y128,Y145-SLP-76 = complex of GRAP2, phospho-LCP2
  phospho-LCP2: with O4'-phospho-L-tyrosine at 113, O4'-phospho-L-tyrosine at 128, O4'-phospho-L-tyrosine at 145
  p-5Y-LAT:p-SHC1:GRB2:SOS1 = complex of p-SHC1:GRB2:SOS, p-5Y-LAT-2
  p-SHC1:GRB2:SOS = complex of phospho-SHC1(111-583) {O4'-phospho-L-tyrosine at 239, O4'-phospho-L-tyrosine at 240, O4'-phospho-L-tyrosine at 317}, GRB2-1:SOS1
  GRB2-1:SOS1 = complex of SOS1, GRB2-1
  p-5Y-LAT-2: with O4'-phospho-L-tyrosine at 127, O4'-phospho-L-tyrosine at 132, O4'-phospho-L-tyrosine at 171, O4'-phospho-L-tyrosine at 191, O4'-phospho-L-tyrosine at 226
  TEC,BTK,ITK,(TXK) = any of BTK, TEC, ITK, TXK
  PIP3 = 1-phosphatidyl-1D-myo-inositol 3,4,5-trisphosphate(7-)
  VAV1,2,3 = any of VAV1, VAV2
  p-5Y-LAT:p-SHC1:GRB2:SOS1:GADS:p-Y113,Y128,Y145-SLP-76:PLCG1:VAV:p-TEC kinases:PIP3 = complex of p-5Y-LAT:p-SHC1:GRB2:SOS1:GADS:p-Y113,Y128,Y145-SLP-76:PLCG, p-TEC kinases, PIP3, VAV1,2,3
  p-TEC kinases = any of p-Y551-BTK, p-Y512-ITK, p-Y519-TEC, p-Y420-TXK
  p-Y551-BTK: with O4'-phospho-L-tyrosine at 551
  p-Y512-ITK: with O4'-phospho-L-tyrosine at 512
  p-Y519-TEC: with O4'-phospho-L-tyrosine at 519
  p-Y420-TXK: with O4'-phospho-L-tyrosine at 420
  Clustered p:LYN:p-FCERI:IgE:allergen:p-6Y-SYK = complex of Allergen:p-LYN:p-FCERI:IgE aggregate, p-6Y-SYK
  Allergen:p-LYN:p-FCERI:IgE aggregate = complex of Allergen, p-LYN:p-FCERI:IgE aggregate
  p-LYN:p-FCERI:IgE aggregate = complex of IgE, p-FCERI aggregate, p-Y397-LYN
  IgE = complex of Ig Antibody Light Chain, IgE Heavy Chain
  Ig Antibody Light Chain = any of Immunoglobulin Kappa Light Chain, Immunoglobulin Lambda Light Chain
  Immunoglobulin Kappa Light Chain = complex of Homologues of IGKC, Ig Kappa Light Chain V Region
  Homologues of IGKC = any of A0A0A0MY58(1-107), IGKC (IGLL1), P01846(1-107)
  Ig Kappa Light Chain V Region = any of Homologues of IGKV1-5(23-?), Homologues of IGKVA18(21-?), Ig kappa chain V region EV15 homologue A0A286ZP42, Homologues of Ig kappa chain V-I region AG, Homologues of Ig kappa chain V-I region Daudi, Homologues of Ig kappa chain V-I region HK101, Ig kappa chain V-II region RPMI 6410 homologue A0A286ZUL8, Homologues of IGKV2D-30
  Homologues of IGKV1-5(23-?) = any of IGKV1-5(23-?) homologue A0A286ZKR7, IGKV1-5(23-?) homologue A0A286ZU07, IGKV1-5(23-?) homologue A0A287A7S8, IGKV1-5(23-?) homologue A0A287AA42, IGKV1-5(23-?) homologue A0A287ADE7, IGKV1-5(23-?) homologue A0A287AE51, IGKV1-5(23-?) homologue A0A287ANU5, IGKV1-5(23-?) homologue A0A287APG4, IGKV1-5(23-?) homologue A0A287AWH3, IGKV1-5(23-?) homologue A0A287AYC4, IGKV1-5(23-?) homologue A0A287B1Y4, IGKV1-5(23-?) homologue A0A5G2NLY0, IGKV1-5(23-?) homologue A0A5G2Q7F8, IGKV1-5(23-?) homologue A0A5G2Q7Q6, IGKV1-5(23-?) homologue A0A5G2R9V1, IGKV1-5(23-?) homologue A0A8W4FN37, IGKV1-5(23-?) homologue F1STC3
  Homologues of IGKVA18(21-?) = any of IGKVA18(21-?) homologue A0A286ZLN6, IGKVA18(21-?) homologue A0A286ZMU4, IGKVA18(21-?) homologue A0A286ZUL8, IGKVA18(21-?) homologue A0A287A3T6, IGKVA18(21-?) homologue A0A287AKW2, IGKVA18(21-?) homologue A0A287ALJ6, IGKVA18(21-?) homologue A0A287AU93, IGKVA18(21-?) homologue A0A287AUR4, IGKVA18(21-?) homologue A0A287AWQ8, IGKVA18(21-?) homologue A0A287B5G0, IGKVA18(21-?) homologue A0A287BDV3, IGKVA18(21-?) homologue A0A287BH28, IGKVA18(21-?) homologue A0A287BHK5, IGKVA18(21-?) homologue A0A287BNX9, IGKVA18(21-?) homologue A0A8W4F9I3, IGKVA18(21-?) homologue A0A8W4FHY5, IGKVA18(21-?) homologue A0A8W4FJL3, IGKVA18(21-?) homologue A0A8W4FLJ3, IGKVA18(21-?) homologue A0A8W4FQC5, IGKVA18(21-?) homologue F1S9H7, IGKVA18(21-?) homologue F1STC2, IGKVA18(21-?) homologue F1STC5, IGKVA18(21-?) homologue I3L6U3, IGKVA18(21-?) homologue I3LBK0
  Homologues of Ig kappa chain V-I region AG = any of A0A286ZKR7, A0A286ZU07, A0A287A7S8, A0A287AA42, A0A287ADE7, A0A287AE51, A0A287ANU5, A0A287APG4, A0A287AWH3, A0A287AYC4, A0A287B1Y4, A0A5G2NLY0, A0A5G2Q7F8, A0A5G2Q7Q6, A0A5G2R9V1, A0A8W4FN37, F1STC3
  Homologues of Ig kappa chain V-I region Daudi = any of Ig kappa chain V-I region Daudi homologue A0A286ZKR7, Ig kappa chain V-I region Daudi homologue A0A286ZU07, Ig kappa chain V-I region Daudi homologue A0A287A7S8, Ig kappa chain V-I region Daudi homologue A0A287AA42, Ig kappa chain V-I region Daudi homologue A0A287ADE7, Ig kappa chain V-I region Daudi homologue A0A287AE51, Ig kappa chain V-I region Daudi homologue A0A287ANU5, Ig kappa chain V-I region Daudi homologue A0A287APG4, Ig kappa chain V-I region Daudi homologue A0A287AWH3, Ig kappa chain V-I region Daudi homologue A0A287AYC4, Ig kappa chain V-I region Daudi homologue A0A287B1Y4, Ig kappa chain V-I region Daudi homologue A0A5G2NLY0, Ig kappa chain V-I region Daudi homologue A0A5G2Q7F8, Ig kappa chain V-I region Daudi homologue A0A5G2Q7Q6, Ig kappa chain V-I region Daudi homologue A0A5G2R9V1, Ig kappa chain V-I region Daudi homologue A0A8W4FN37, Ig kappa chain V-I region Daudi homologue F1STC3
  Homologues of Ig kappa chain V-I region HK101 = any of Ig kappa chain V-I region HK101 homologue A0A286ZKR7, Ig kappa chain V-I region HK101 homologue A0A286ZU07, Ig kappa chain V-I region HK101 homologue A0A287A7S8, Ig kappa chain V-I region HK101 homologue A0A287AA42, Ig kappa chain V-I region HK101 homologue A0A287ADE7, Ig kappa chain V-I region HK101 homologue A0A287AE51, Ig kappa chain V-I region HK101 homologue A0A287ANU5, Ig kappa chain V-I region HK101 homologue A0A287APG4, Ig kappa chain V-I region HK101 homologue A0A287AWH3, Ig kappa chain V-I region HK101 homologue A0A287AYC4, Ig kappa chain V-I region HK101 homologue A0A287B1Y4, Ig kappa chain V-I region HK101 homologue A0A5G2NLY0, Ig kappa chain V-I region HK101 homologue A0A5G2Q7F8, Ig kappa chain V-I region HK101 homologue A0A5G2Q7Q6, Ig kappa chain V-I region HK101 homologue A0A5G2R9V1, Ig kappa chain V-I region HK101 homologue A0A8W4FN37, Ig kappa chain V-I region HK101 homologue F1STC3
  Homologues of IGKV2D-30 = any of A0A286ZLN6, A0A286ZMU4, A0A286ZUL8, A0A287A3T6, A0A287AKW2, A0A287ALJ6, A0A287AU93, A0A287AUR4, A0A287AWQ8, A0A287B5G0, A0A287BDV3, A0A287BH28, A0A287BHK5, A0A287BNX9, A0A8W4F9I3, A0A8W4FHY5, A0A8W4FJL3, A0A8W4FLJ3, A0A8W4FQC5, IGKV2D-30 homologue F1S9H7, IGKV2D-30 homologue F1STC2, IGKV2D-30 homologue F1STC5, IGKV2D-30 homologue I3L6U3, IGKV2D-30 homologue I3LBK0
  Immunoglobulin Lambda Light Chain = complex of Ig Lambda Light Chain V Region, Homologues of IGLC1
  Ig Lambda Light Chain V Region = any of Homologues of Ig lambda chain V region 4A, Homologues of Ig lambda chain V-I region HA, A0A286ZQH2, A0A287AM58, A0A287BLH9, Homologues of Ig lambda chain V-III region SH, Homologues of Ig lambda chain V-IV region Bau, A0A287BMT4
  Homologues of Ig lambda chain V region 4A = any of Ig lambda chain V region 4A homologue A0A075B7H9, Ig lambda chain V region 4A homologue A0A075B7I5, Ig lambda chain V region 4A homologue A0A075B7I9, Ig lambda chain V region 4A homologue A0A075B7J0
  Homologues of Ig lambda chain V-I region HA = any of A0A286ZQH2, A0A287AM45
  Homologues of Ig lambda chain V-III region SH = any of A0A075B7H8, A0A287ATE3, A0A8W4FAN5, A0A8W4FNE8
  Homologues of Ig lambda chain V-IV region Bau = any of A0A075B7I6, A0A287BMT4
  Homologues of IGLC1 = any of A0A0A0MY58(1-106), IGLC1 (IGLL1), P01846(1-106)
  IgE Heavy Chain = complex of Ig Heavy Chain V Region, A0A286ZJZ7
  Ig Heavy Chain V Region = any of Homologues of IgH heavy chain V-III region VH26 precursor, Homologues of Ig heavy chain V-III region BRO
  Homologues of IgH heavy chain V-III region VH26 precursor = any of IgH  heavy chain V-III region VH26 precursor homologue A0A286ZIM1, IgH  heavy chain V-III region VH26 precursor homologue A0A286ZSX6, IgH  heavy chain V-III region VH26 precursor homologue A0A287AP28, IgH  heavy chain V-III region VH26 precursor homologue A0A287BRE1, IgH  heavy chain V-III region VH26 precursor homologue A0A8W4F7N5, IgH  heavy chain V-III region VH26 precursor homologue A0A8W4F807, IgH  heavy chain V-III region VH26 precursor homologue A0A8W4FA34, LOC100125542, IgH  heavy chain V-III region VH26 precursor homologue A0A8W4FC67, IgH  heavy chain V-III region VH26 precursor homologue A0A8W4FDG3, IgH  heavy chain V-III region VH26 precursor homologue A0A8W4FEK6, IgH  heavy chain V-III region VH26 precursor homologue A0A8W4FEL9, IgH  heavy chain V-III region VH26 precursor homologue A0A8W4FHQ3, IgH  heavy chain V-III region VH26 precursor homologue A0A8W4FI53, IgH  heavy chain V-III region VH26 precursor homologue A0A8W4FMG3, IgH  heavy chain V-III region VH26 precursor homologue A0A8W4FMI6, IgH  heavy chain V-III region VH26 precursor homologue A0A8W4FQ38
  Homologues of Ig heavy chain V-III region BRO = any of A0A286ZIM1, A0A286ZSX6, A0A287AP28, A0A287BRE1, A0A8W4F7N5, A0A8W4F807, A0A8W4FA34, LOC100125542, A0A8W4FC67, A0A8W4FDG3, A0A8W4FEK6, A0A8W4FEL9, A0A8W4FHQ3, A0A8W4FI53, A0A8W4FMG3, A0A8W4FMI6, A0A8W4FQ38
  p-Y397-LYN: with O4'-phospho-L-tyrosine at 397
  p-6Y-SYK: with O4'-phospho-L-tyrosine at 348, O4'-phospho-L-tyrosine at 352, O4'-phospho-L-tyrosine at 525, O4'-phospho-L-tyrosine at 526, O4'-phospho-L-tyrosine at 131, O4'-phospho-L-tyrosine at 323
PMID: 7518558, 8630736, 12573241, 8629002
Leads to: step 2

Step 2: Autophosphorylation of BTK/ITK
p-5Y-LAT:p-SHC1:GRB2:SOS1:GADS:p-Y113,Y128,Y145-SLP-76:PLCG1:VAV:p-TEC kinases:PIP3 [plasma membrane] + ATP [cytosol] => ADP [cytosol] + p-5Y-LAT:p-SHC1:GRB2:SOS1:GADS:p-Y113,Y128,Y145-SLP-76:PLCG1:VAV:p-2Y-TEC kinases [plasma membrane]
Catalyst: p-5Y-LAT:p-SHC1:GRB2:SOS1:GADS:p-Y113,Y128,Y145-SLP-76:PLCG1:VAV:p-TEC kinases:PIP3 [plasma membrane], protein tyrosine kinase activity (active unit: p-Y551-BTK) (EC 2.7.10.2)
Where:
  p-5Y-LAT:p-SHC1:GRB2:SOS1:GADS:p-Y113,Y128,Y145-SLP-76:PLCG1:VAV:p-2Y-TEC kinases = complex of p-5Y-LAT:p-SHC1:GRB2:SOS1:GADS:p-Y113,Y128,Y145-SLP-76:PLCG, p-2Y-TEC kinases, PIP3, VAV1,2,3
  p-2Y-TEC kinases = any of p-Y223,Y551-BTK, p-Y206,Y519-TEC, phospho-ITK, p-Y91,Y420-TXK
  p-Y223,Y551-BTK: with O4'-phospho-L-tyrosine at 223, O4'-phospho-L-tyrosine at 551
  p-Y206,Y519-TEC: with O4'-phospho-L-tyrosine at 519, O4'-phospho-L-tyrosine at 206
  phospho-ITK: with O4'-phospho-L-tyrosine at 512, O4'-phospho-L-tyrosine at 180
  p-Y91,Y420-TXK: with O4'-phospho-L-tyrosine at 420, O4'-phospho-L-tyrosine at 91
PMID: 7518558, 12573241, 8630736, 17897671, 8629002

Step 3: Hydrolysis of PIP2 by PLCG
PIP2 [plasma membrane] + H2O [cytosol] => IP3 [cytosol] + DAGs [plasma membrane]
Catalyst: p-5Y-LAT:p-SHC1:GRB2:SOS1:GADS:p-Y113,Y128,Y145-SLP-76:PLCG1:VAV:p-2Y-BTK/p-2Y-ITK:PIP3 [plasma membrane], phosphatidylinositol-4,5-bisphosphate phospholipase C activity (active unit: p-4Y-PLCG) (EC 3.1.4.11)
Where:
  PIP2 = 1-phosphatidyl-1D-myo-inositol 4,5-bisphosphate(5-)
  IP3 = 1D-myo-inositol 1,4,5-trisphosphate(6-)
  DAGs = diglyceride
  p-5Y-LAT:p-SHC1:GRB2:SOS1:GADS:p-Y113,Y128,Y145-SLP-76:PLCG1:VAV:p-2Y-BTK/p-2Y-ITK:PIP3 = complex of p-TEC kinases, PIP3, VAV1,2,3, p-5Y-LAT:p-SHC1:GRB2:SOS1:GADS:p-Y113,Y128,Y145-SLP-76:p-PLCG
  p-5Y-LAT:p-SHC1:GRB2:SOS1:GADS:p-Y113,Y128,Y145-SLP-76:p-PLCG = complex of p-4Y-PLCG, GADS:p-Y113,Y128,Y145-SLP-76, p-5Y-LAT:p-SHC1:GRB2:SOS1
  p-4Y-PLCG = any of phospho-PLCG2 {O4'-phospho-L-tyrosine at 753, O4'-phospho-L-tyrosine at 759, O4'-phospho-L-tyrosine at 1217, O4'-phospho-L-tyrosine at 1197}, phospho-PLCG1 {O4'-phospho-L-tyrosine at 472, O4'-phospho-L-tyrosine at 771, O4'-phospho-L-tyrosine at 783, O4'-phospho-L-tyrosine at 1253}
PMID: 11395409
Leads on, in another pathway, to: Translocation of PKC theta to plasma membrane (in Downstream TCR signaling)

Step 4: Translocation of CaN:CaM:NFAT to nucleus
NFAT:CaN:CaM [cytosol] => NFAT:CaN:CaM [nucleoplasm]
Where:
  NFAT:CaN:CaM = complex of Dephosphorylated NFAT, Calcineurin:Calmodulin (CaN:CaM)
  Dephosphorylated NFAT = any of phospho-NFATC2, phospho-NFATC1, phospho-NFATC3
  phospho-NFATC2: with O-phospho-L-serine at 243
  phospho-NFATC1: with O-phospho-L-serine at 257
  phospho-NFATC3: with O-phospho-L-serine at 265
  Calcineurin:Calmodulin (CaN:CaM) = complex of PPP3CA,B:Calmodulin, Calcineurin alpha regulatory subunit:Calcium
  PPP3CA,B:Calmodulin = complex of PPP3CA,B:Fe3+:Zn2+, CALM1:4xCa2+
  PPP3CA,B:Fe3+:Zn2+ = complex of Zn2+, PPP3CA,B, Fe3+
  PPP3CA,B = any of PPP3CB, PPP3CA
  CALM1:4xCa2+ = complex of 4 Ca2+, Ghost homologue of CALM1
  Calcineurin alpha regulatory subunit:Calcium = complex of 4 Ca2+, PPP3R1
PMID: 11030334

Genes (99): A0A075B7H8, A0A075B7H9, A0A075B7I5, A0A075B7I6, A0A075B7I9, A0A075B7J0, A0A0A0MY58, A0A286ZIM1, A0A286ZJZ7, A0A286ZKR7, A0A286ZLN6, A0A286ZMU4, A0A286ZP42, A0A286ZQH2, A0A286ZSX6, A0A286ZU07, A0A286ZUL8, A0A287A3T6, A0A287A7S8, A0A287AA42, A0A287ADE7, A0A287AE51, A0A287AKW2, A0A287ALJ6, A0A287AM45, A0A287AM58, A0A287ANU5, A0A287AP28, A0A287APG4, A0A287ATE3, A0A287AU93, A0A287AUR4, A0A287AWH3, A0A287AWQ8, A0A287AYC4, A0A287B1Y4, A0A287B5G0, A0A287BDV3, A0A287BH28, A0A287BHK5, A0A287BLH9, A0A287BMT4, A0A287BNX9, A0A287BRE1, A0A5G2NLY0, A0A5G2Q7F8, A0A5G2Q7Q6, A0A5G2R9V1, A0A8W4F7N5, A0A8W4F807, A0A8W4F9I3, A0A8W4FA34, A0A8W4FAN5, A0A8W4FC67, A0A8W4FDG3, A0A8W4FEK6, A0A8W4FEL9, A0A8W4FHQ3, A0A8W4FHY5, A0A8W4FI53, A0A8W4FJL3, A0A8W4FLJ3, A0A8W4FMG3, A0A8W4FMI6, A0A8W4FN37, A0A8W4FNE8, A0A8W4FQ38, A0A8W4FQC5, BTK, F1S9H7, F1STC2, F1STC3, F1STC5, GRAP2, GRB2, I3L6U3, I3LBK0, IGLL1, ITK, LAT, LCP2, LOC100125542, LYN, NFATC1, NFATC2, NFATC3, P01846, PLCG1, PLCG2, PPP3CA, PPP3CB, PPP3R1, SHC1, SOS1, SYK, TEC, TXK, VAV1, VAV2